Organism: Beta vulgaris
Source: MapMan bin assignment (PLAZA 5.0)

Component SPT16 (1):
EL10Ac4g09533

Component SSRP (1):
EL10Ac5g10521

MapMan bin: Chromatin organisation > histone chaperone activities > FACT histone chaperone complex
Identifier: 12.2.2
Parent bin: Chromatin organisation > histone chaperone activities
Child terms with annotated genes: Chromatin organisation > histone chaperone activities > FACT histone chaperone complex > component SPT16 (1); Chromatin organisation > histone chaperone activities > FACT histone chaperone complex > component SSRP (1)
